Organism: Brachypodium distachyon
Source: BrachypodiumCyc table of 20230103 (computationally predicted pathway/genome database)

Steps:
1. ATP + L-aspartate + ammonium => diphosphate + AMP + L-asparagine + H+ (EC 6.3.1.1)
   no enzyme is linked to this step in the database

Pathway name: L-asparagine biosynthesis II

Identifier: ASPARAGINESYN-PWY
Synonyms: L-asparagine - L-aspartate pathway
Pathway class: L-asparagine Biosynthesis
Part of: superpathway of L-asparagine biosynthesis
Evidence in the reference record: experimental
